Organism: Cucumis sativus L.
Source: MapMan bin assignment (PLAZA 5.0)

Subgroup 1 (3):
CsaV3_6G013750 CsaV3_6G015730 CsaV3_6G015750

Regulatory diphthamide-modification (9):
CsaV3_1G001440, CsaV3_2G009810, CsaV3_2G014260, CsaV3_2G028050, CsaV3_2G029420, CsaV3_3G038120, CsaV3_4G002830, CsaV3_6G038610, CsaV3_7G006110

MapMan bin: Protein biosynthesis > translation elongation > eEF2 mRNA-translocation factor activity
Identifier: 17.5.2
Parent bin: Protein biosynthesis > translation elongation
Child terms with annotated genes: Protein biosynthesis > translation elongation > eEF2 mRNA-translocation factor activity > mRNA-translocation factor (eEF2) (3); Protein biosynthesis > translation elongation > eEF2 mRNA-translocation factor activity > regulatory eEF2 diphthamide-modification (9)
